A KEGG organism pathway
Organism: Legionella lansingensis (Prokaryotes > Bacteria > other Gammaproteobacteria > Legionella)
Derived from the reference map by orthology, which does not show that the pathway is active here.

Reactions:
- D-Glucose 1-phosphate => UDP-glucose. UTP + D-Glucose 1-phosphate <=> Diphosphate + UDP-glucose (R00289, EC 2.7.7.9). Catalysed by UTP--glucose-1-phosphate uridylyltransferase: galU (44548918_00824).
- D-Glucose 1-phosphate <=> D-Glucose 6-phosphate (R08639, EC 5.4.2.2). Catalysed by phosphomannomutase / phosphoglucomutase: manB (44548918_00390).
- D-Glucose => D-Glucose 6-phosphate. ATP + D-Glucose <=> ADP + D-Glucose 6-phosphate (R00299, EC 2.7.1.2). Catalysed by glucokinase: glk (44548918_01396).
- alpha,alpha-Trehalose => D-Glucose. alpha,alpha-Trehalose + H2O <=> 2 D-Glucose (R00010, EC 3.2.1.28). Catalysed by alpha,alpha-trehalase: treF (44548918_00981).
- D-Glucose 6-phosphate <=> D-Fructose 6-phosphate (R00771, EC 5.3.1.9). Catalysed by glucose-6-phosphate isomerase: pgi (44548918_01738).
- Cellulose => Cellodextrin. Cellulose + H2O <=> Cellulose + Cellodextrin (R11307, EC 3.2.1.4). Catalysed by endoglucanase: celE (44548918_01078).
- Cellodextrin <=> Cellobiose (R11308, EC 3.2.1.4). Catalysed by endoglucanase: celE.
- Starch => D-Glucose. Starch + H2O <=> D-Glucose + Starch (R01790, EC 3.2.1.3). Catalysed by glucoamylase: 44548918_01399.
- Starch <=> Dextrin + Maltose (R02112, EC 3.2.1.1). Catalysed by alpha-amylase: amyA_2 (44548918_01717).
- Dextrin => D-Glucose. Dextrin + H2O <=> D-Glucose + Dextrin (R01791, EC 3.2.1.3). Catalysed by glucoamylase: 44548918_01399.
- Maltodextrin => Maltose. Maltodextrin + H2O <=> Maltose (R11262, EC 3.2.1.1). Catalysed by alpha-amylase: amyA_2.

This pathway is Starch and sucrose metabolism - Legionella lansingensis.
KEGG pathway llg00500
Class: Metabolism > Carbohydrate metabolism
